Solute transport > carrier-mediated transport > IT superfamily > putative silicon efflux transporter (LSI2)
Oryza alta, MapMan bin assignment (PLAZA 5.0)

Identifier: 24.2.7.2
Parent bin: Solute transport > carrier-mediated transport > IT superfamily

Genes assigned to this bin (10):
GWHGAZTO009653, GWHGAZTO022126, GWHGAZTO061953, GWHGAZTO000491, GWHGAZTO061135, GWHGAZTO073104, GWHGAZTO021490, GWHGAZTO008775, GWHGAZTO021690, GWHGAZTO000035
